Organism: Davidia involucrata
Source: MapMan bin assignment (PLAZA 5.0)

Genes assigned to this bin (2):
- Dinv07145
- Dinv01387

MapMan bin: Photosynthesis > photorespiration > phosphoglycolate phosphatase
Identifier: 1.3.1
Parent bin: Photosynthesis > photorespiration
